beta-Lactam resistance - Halorussus limi
KEGG pathway halx01501
Organism: Halorussus limi (Prokaryotes > Archaea > Methanobacteriota > Halorussus)
Derived from the reference map by orthology, which does not show that the pathway is active here.
Class: Human Diseases > Drug resistance: antimicrobial

Genes
* nagZ (M0R89_20275): beta-N-acetylhexosaminidase [K01207; EC 3.2.1.52]
